Pathway: Peroxisome - Staphylococcus epidermidis RP62A (MRSE)
KEGG pathway ser04146
Organism: Staphylococcus epidermidis RP62A (MRSE) (Prokaryotes > Bacteria > Bacilli > Staphylococcus)
Projected from a reference pathway through KEGG orthologs, so not all of it need apply to this organism.
Class: Cellular Processes > Transport and catabolism

Peroxisomes are essential organelles that play a key role in redox signalling and lipid homeostasis. They contribute to many crucial metabolic processes such as fatty acid oxidation, biosynthesis of ether lipids and free radical detoxification. The biogenesis of peroxisomes starts with the early peroxins PEX3, PEX16 and PEX19 and proceeds via several steps. The import of membrane proteins into peroxisomes needs PEX19 for recognition, targeting and insertion via docking at PEX3. Matrix proteins in the cytosol are recognized by peroxisomal targeting signals (PTS) and transported to the docking complex at the peroxisomal membrane. Peroxisomes' deficiencies lead to severe and often fatal inherited peroxisomal disorders (PD). PDs are usually classified in two groups. The first group is disorders of peroxisome biogenesis which include Zellweger syndrome, and the second group is single peroxisomal enzyme deficiencies.

Genes:
- SERP0219: long chain fatty acid CoA ligase, putative [K01897; EC 6.2.1.3]
- mvk (SERP0238): mevalonate kinase [K00869; EC 2.7.1.36]
- icd (SERP1257): isocitrate dehydrogenase, NADP-dependent [K00031; EC 1.1.1.42]
- katA (SERP0903): catalase [K03781; EC 1.11.1.6]
- sodA (SERP1119): superoxide dismutase [K04564; EC 1.15.1.1]
